Photosynthesis > photophosphorylation > photosystem II > PS-II complex > component PsbW
Selaginella moellendorffii, MapMan bin assignment (PLAZA 5.0)

Identifier: 1.1.1.2.11
Parent bin: Photosynthesis > photophosphorylation > photosystem II > PS-II complex

Genes assigned to this bin (1):
- SMO143G0261
